A KEGG organism pathway
Organism: Pseudoxanthomonas suwonensis 11-1 (Prokaryotes > Bacteria > other Gammaproteobacteria > Pseudoxanthomonas)
The steps and any description are KEGG's general ones. This genome's genes are matched to them by orthology.

Reaction sequence 1
(1) Palmitoyl-CoA => trans-Hexadec-2-enoyl-CoA. Palmitoyl-CoA + FAD <=> trans-Hexadec-2-enoyl-CoA + FADH2 (R01279, EC 1.3.99.-). Catalysed by acyl-CoA dehydrogenase: Psesu_0526.
(2) trans-Hexadec-2-enoyl-CoA <=> (S)-3-Hydroxyhexadecanoyl-CoA. (S)-3-Hydroxyhexadecanoyl-CoA <=> trans-Hexadec-2-enoyl-CoA + H2O (R04738, EC 4.2.1.17). Catalysed by 3-hydroxyacyl-CoA dehydrogenase / enoyl-CoA hydratase / 3-hydroxybutyryl-CoA epimerase: Psesu_1994.
(3) (S)-3-Hydroxyhexadecanoyl-CoA <=> 3-Oxopalmitoyl-CoA. (S)-3-Hydroxyhexadecanoyl-CoA + NAD+ <=> 3-Oxopalmitoyl-CoA + NADH + H+ (R04737, EC 1.1.1.35). Catalysed by 3-hydroxyacyl-CoA dehydrogenase / enoyl-CoA hydratase / 3-hydroxybutyryl-CoA epimerase: Psesu_1994; 3-hydroxyacyl-CoA dehydrogenase: Psesu_1392.
(4) 3-Oxopalmitoyl-CoA <=> Tetradecanoyl-CoA + Acetyl-CoA. Tetradecanoyl-CoA + Acetyl-CoA <=> CoA + 3-Oxopalmitoyl-CoA (R03991, EC 2.3.1.16). Catalysed by acetyl-CoA acyltransferase: Psesu_1391.
(5) Tetradecanoyl-CoA => trans-Tetradec-2-enoyl-CoA. Tetradecanoyl-CoA + FAD <=> trans-Tetradec-2-enoyl-CoA + FADH2 (R03990, EC 1.3.99.-). Catalysed by acyl-CoA dehydrogenase: Psesu_0526.
(6) trans-Tetradec-2-enoyl-CoA <=> (S)-3-Hydroxytetradecanoyl-CoA. (S)-3-Hydroxytetradecanoyl-CoA <=> trans-Tetradec-2-enoyl-CoA + H2O (R04740, EC 4.2.1.17). Catalysed by 3-hydroxyacyl-CoA dehydrogenase / enoyl-CoA hydratase / 3-hydroxybutyryl-CoA epimerase: Psesu_1994.
(7) (S)-3-Hydroxytetradecanoyl-CoA <=> 3-Oxotetradecanoyl-CoA. (S)-3-Hydroxytetradecanoyl-CoA + NAD+ <=> 3-Oxotetradecanoyl-CoA + NADH (R04739, EC 1.1.1.35). Catalysed by 3-hydroxyacyl-CoA dehydrogenase / enoyl-CoA hydratase / 3-hydroxybutyryl-CoA epimerase: Psesu_1994; 3-hydroxyacyl-CoA dehydrogenase: Psesu_1392.
(8) 3-Oxotetradecanoyl-CoA <=> Lauroyl-CoA + Acetyl-CoA. Lauroyl-CoA + Acetyl-CoA <=> CoA + 3-Oxotetradecanoyl-CoA (R03858, EC 2.3.1.16). Catalysed by acetyl-CoA acyltransferase: Psesu_1391.
(9) Lauroyl-CoA => 2-trans-Dodecenoyl-CoA. Lauroyl-CoA + FAD <=> 2-trans-Dodecenoyl-CoA + FADH2 (R03857, EC 1.3.99.-). Catalysed by acyl-CoA dehydrogenase: Psesu_0526.
(10) 2-trans-Dodecenoyl-CoA <=> (S)-3-Hydroxydodecanoyl-CoA. (S)-3-Hydroxydodecanoyl-CoA <=> 2-trans-Dodecenoyl-CoA + H2O (R04170, EC 4.2.1.17). Catalysed by 3-hydroxyacyl-CoA dehydrogenase / enoyl-CoA hydratase / 3-hydroxybutyryl-CoA epimerase: Psesu_1994.
(11) (S)-3-Hydroxydodecanoyl-CoA <=> 3-Oxododecanoyl-CoA. (S)-3-Hydroxydodecanoyl-CoA + NAD+ <=> 3-Oxododecanoyl-CoA + NADH + H+ (R04741, EC 1.1.1.35). Catalysed by 3-hydroxyacyl-CoA dehydrogenase / enoyl-CoA hydratase / 3-hydroxybutyryl-CoA epimerase: Psesu_1994; 3-hydroxyacyl-CoA dehydrogenase: Psesu_1392.
(12) 3-Oxododecanoyl-CoA <=> Decanoyl-CoA + Acetyl-CoA. Decanoyl-CoA + Acetyl-CoA <=> CoA + 3-Oxododecanoyl-CoA (R04742, EC 2.3.1.16). Catalysed by acetyl-CoA acyltransferase: Psesu_1391.
(13) Decanoyl-CoA => trans-Dec-2-enoyl-CoA. Decanoyl-CoA + FAD <=> trans-Dec-2-enoyl-CoA + FADH2 (R04754, EC 1.3.99.-). Catalysed by acyl-CoA dehydrogenase: Psesu_0526.
(14) trans-Dec-2-enoyl-CoA <=> (S)-Hydroxydecanoyl-CoA. (S)-Hydroxydecanoyl-CoA <=> trans-Dec-2-enoyl-CoA + H2O (R04744, EC 4.2.1.17). Catalysed by 3-hydroxyacyl-CoA dehydrogenase / enoyl-CoA hydratase / 3-hydroxybutyryl-CoA epimerase: Psesu_1994.
(15) (S)-Hydroxydecanoyl-CoA <=> 3-Oxodecanoyl-CoA. (S)-Hydroxydecanoyl-CoA + NAD+ <=> 3-Oxodecanoyl-CoA + NADH + H+ (R04743, EC 1.1.1.35). Catalysed by 3-hydroxyacyl-CoA dehydrogenase: Psesu_1392.
(16) 3-Oxodecanoyl-CoA <=> Octanoyl-CoA + Acetyl-CoA. Octanoyl-CoA + Acetyl-CoA <=> CoA + 3-Oxodecanoyl-CoA (R03778, EC 2.3.1.16). Catalysed by acetyl-CoA acyltransferase: Psesu_1391.
(17) Octanoyl-CoA => trans-Oct-2-enoyl-CoA. Octanoyl-CoA + FAD <=> trans-Oct-2-enoyl-CoA + FADH2 (R03777, EC 1.3.99.-). Catalysed by acyl-CoA dehydrogenase: Psesu_0526.
(18) trans-Oct-2-enoyl-CoA <=> (S)-3-Hydroxyoctanoyl-CoA. (S)-3-Hydroxyoctanoyl-CoA <=> trans-Oct-2-enoyl-CoA + H2O (R04746, EC 4.2.1.17). Catalysed by 3-hydroxyacyl-CoA dehydrogenase / enoyl-CoA hydratase / 3-hydroxybutyryl-CoA epimerase: Psesu_1994.
(19) (S)-3-Hydroxyoctanoyl-CoA <=> 3-Oxooctanoyl-CoA. (S)-3-Hydroxyoctanoyl-CoA + NAD+ <=> 3-Oxooctanoyl-CoA + NADH + H+ (R04745, EC 1.1.1.35). Catalysed by 3-hydroxyacyl-CoA dehydrogenase / enoyl-CoA hydratase / 3-hydroxybutyryl-CoA epimerase: Psesu_1994; 3-hydroxyacyl-CoA dehydrogenase: Psesu_1392.
(20) 3-Oxooctanoyl-CoA <=> Hexanoyl-CoA + Acetyl-CoA. Hexanoyl-CoA + Acetyl-CoA <=> CoA + 3-Oxooctanoyl-CoA (R04747, EC 2.3.1.16). Catalysed by acetyl-CoA acyltransferase: Psesu_1391.
(21) Hexanoyl-CoA => trans-Hex-2-enoyl-CoA. Hexanoyl-CoA + FAD <=> trans-Hex-2-enoyl-CoA + FADH2 (R04751, EC 1.3.99.-). Catalysed by acyl-CoA dehydrogenase: Psesu_0526.
(22) trans-Hex-2-enoyl-CoA <=> (S)-Hydroxyhexanoyl-CoA. (S)-Hydroxyhexanoyl-CoA <=> trans-Hex-2-enoyl-CoA + H2O (R04749, EC 4.2.1.17). Catalysed by 3-hydroxyacyl-CoA dehydrogenase / enoyl-CoA hydratase / 3-hydroxybutyryl-CoA epimerase: Psesu_1994.
(23) (S)-Hydroxyhexanoyl-CoA <=> 3-Oxohexanoyl-CoA. (S)-Hydroxyhexanoyl-CoA + NAD+ <=> 3-Oxohexanoyl-CoA + NADH + H+ (R04748, EC 1.1.1.35). Catalysed by 3-hydroxyacyl-CoA dehydrogenase / enoyl-CoA hydratase / 3-hydroxybutyryl-CoA epimerase: Psesu_1994; 3-hydroxyacyl-CoA dehydrogenase: Psesu_1392.
(24) 3-Oxohexanoyl-CoA <=> Butanoyl-CoA + Acetyl-CoA. Acetyl-CoA + Butanoyl-CoA <=> CoA + 3-Oxohexanoyl-CoA (R01177, EC 2.3.1.16, 2.3.1.9). Catalysed by acetyl-CoA C-acetyltransferase: Psesu_0097, Psesu_1637; acetyl-CoA acyltransferase: Psesu_1391.
(25) Butanoyl-CoA => Crotonoyl-CoA. Butanoyl-CoA + FAD <=> FADH2 + Crotonoyl-CoA (R01175, EC 1.3.99.-). Catalysed by acyl-CoA dehydrogenase: Psesu_0526.
(26) Crotonoyl-CoA <=> (S)-3-Hydroxybutanoyl-CoA. (S)-3-Hydroxybutanoyl-CoA <=> Crotonoyl-CoA + H2O (R03026, EC 4.2.1.17). Catalysed by 3-hydroxyacyl-CoA dehydrogenase / enoyl-CoA hydratase / 3-hydroxybutyryl-CoA epimerase: Psesu_1994.
(27) (S)-3-Hydroxybutanoyl-CoA <=> Acetoacetyl-CoA. (S)-3-Hydroxybutanoyl-CoA + NAD+ <=> Acetoacetyl-CoA + NADH + H+ (R01975, EC 1.1.1.35). Catalysed by 3-hydroxyacyl-CoA dehydrogenase / enoyl-CoA hydratase / 3-hydroxybutyryl-CoA epimerase: Psesu_1994; 3-hydroxyacyl-CoA dehydrogenase: Psesu_1392.
(28) Acetoacetyl-CoA <=> Acetyl-CoA. 2 Acetyl-CoA <=> CoA + Acetoacetyl-CoA (R00238, EC 2.3.1.16, 2.3.1.9). Catalysed by acetyl-CoA C-acetyltransferase: Psesu_0097, Psesu_1637; acetyl-CoA acyltransferase: Psesu_1391.

Further reactions
  Hexadecanoic acid <=> Palmitoyl-CoA. ATP + Hexadecanoic acid + CoA <=> AMP + Palmitoyl-CoA + Diphosphate (R01280, EC 6.2.1.3). Catalysed by long-chain-fatty-acid---CoA ligase: Psesu_1699.
  (S)-3-Hydroxybutanoyl-CoA <=> (R)-3-Hydroxybutanoyl-CoA (R03276, EC 5.1.2.3). Catalysed by 3-hydroxyacyl-CoA dehydrogenase / enoyl-CoA hydratase / 3-hydroxybutyryl-CoA epimerase: Psesu_1994.
  Glutaryl-CoA => Crotonoyl-CoA. Glutaryl-CoA + FAD <=> FADH2 + Crotonoyl-CoA + CO2 (R02487, EC 1.3.8.6). Catalysed by glutaryl-CoA dehydrogenase: Psesu_1745.
  Primary alcohol <=> Aldehyde. Primary alcohol + NAD+ <=> Aldehyde + NADH + H+ (R00623, EC 1.1.1.1). Catalysed by S-(hydroxymethyl)glutathione dehydrogenase / alcohol dehydrogenase: Psesu_2747.

This pathway is Fatty acid degradation - Pseudoxanthomonas suwonensis 11-1.
KEGG pathway psu00071
Class: Metabolism > Lipid metabolism

Modules complete in this genome
  beta-Oxidation, acyl-CoA synthesis (M00086)
  beta-Oxidation (M00087)
